Organism: Exophiala dermatitidis NIH/UT8656. Proteins placed by automatic annotation (unreviewed entries).

Member: molybdopterin synthase (EC 2.8.1.12). Genes: cnxH (HMPREF1120_02868, H6BRC2)
  2 [molybdopterin-synthase sulfur-carrier protein]-C-terminal-Gly-aminoethanethioate + cyclic pyranopterin phosphate + H2O = molybdopterin + 2 [molybdopterin-synthase sulfur-carrier protein]-C-terminal Gly-Gly + 2 H(+) [RHEA:26333]
Member: molybdopterin molybdotransferase (EC 2.10.1.1); molybdopterin adenylyltransferase (EC 2.7.7.75). Genes: HMPREF1120_01331 (H6BN09)
  adenylyl-molybdopterin + molybdate = Mo-molybdopterin + AMP + H(+) [RHEA:35047]
  molybdopterin + ATP + H(+) = adenylyl-molybdopterin + diphosphate [RHEA:31331]
Member: cyclic pyranopterin monophosphate synthase (EC 4.6.1.17); GTP 3',8-cyclase (EC 4.1.99.22). Genes: HMPREF1120_08358 (H6C8G7)
  (8S)-3',8-cyclo-7,8-dihydroguanosine 5'-triphosphate = cyclic pyranopterin phosphate + diphosphate [RHEA:49580]
  GTP + AH2 + S-adenosyl-L-methionine = (8S)-3',8-cyclo-7,8-dihydroguanosine 5'-triphosphate + 5'-deoxyadenosine + L-methionine + A + H(+) [RHEA:49576]

Pathway: molybdopterin biosynthesis (cofactor biosynthesis) in Exophiala dermatitidis NIH/UT8656.
